Organism: Rippkaea orientalis PCC 8801. Proteins placed by automatic annotation (unreviewed entries).

Member: coproporphyrin ferrochelatase (EC 4.99.1.9). Genes: PCC8801_1734 (B7JWT2)
  Fe-coproporphyrin III + 2 H(+) = coproporphyrin III + Fe(2+) [RHEA:49572]

Pathway: protoheme biosynthesis (porphyrin-containing compound metabolism) in Rippkaea orientalis PCC 8801.
